Pathway: Bacterial chemotaxis - Gottschalkia acidurici
KEGG pathway cad02030
Organism: Gottschalkia acidurici (Prokaryotes > Bacteria > other Bacillota > Gottschalkia)
The steps and any description are KEGG's general ones. This genome's genes are matched to them by orthology.
Class: Cellular Processes > Cell motility

## Interactions and regulation (reference wiring, genes placed by orthology)
  cheA1/cheA2 activates cheY, cheB1/cheB2 and cheV by phosphorylation.
  cheB1/cheB2 activates and inhibits mcp12 by demethylation.
  mcp12 activates the complex of cheW1/cheW2/Curi_c09830 [cheW] + cheA1/cheA2.
  cheY acts indirectly on the complex of fliY + fliM + fliG.
  cheY dissociates from cheC.
  cheC binds cheD.
  cheD activates mcp12.
  cheR1/cheR2 activates and inhibits mcp12 by methylation.
  fliY inhibits cheY by dephosphorylation.

## Genes
  cheR1 (Curi_c08420): chemotaxis protein methyltransferase CheR [K00575; EC 2.1.1.80]
  cheR2 (Curi_c14370): chemotaxis protein methyltransferase CheR [K00575; EC 2.1.1.80]
  fliG (Curi_c16030): flagellar motor switch protein FliG [K02410]
  fliM (Curi_c15900): flagellar motor switch protein FliM [K02416]
  fliY (Curi_c15890): flagellar motor switch protein FliN [K02417]
  mcp12 (Curi_c22220): methyl-accepting chemotaxis protein Mcp [K03406]
  cheA1 (Curi_c08390): chemotaxis protein CheA [K03407; EC 2.7.13.3]
  cheA2 (Curi_c15790): chemotaxis protein CheA [K03407; EC 2.7.13.3]
  cheW1 (Curi_c08400): purine-binding chemotaxis protein CheW [K03408]
  Curi_c09830: purine-binding chemotaxis protein CheW [K03408]
  cheW2 (Curi_c15780): purine-binding chemotaxis protein CheW [K03408]
  cheC (Curi_c15770): chemotaxis protein CheC [K03410]
  cheD (Curi_c15760): chemoreceptor glutamine deamidase CheD [K03411; EC 3.5.1.44]
  cheB1 (Curi_c08430): chemotaxis-specific methylesterase CheB [K03412; EC 3.1.1.61, 3.5.1.44]
  cheB2 (Curi_c25340): chemotaxis response regulator protein-glutamate methylesterase CheB [K03412; EC 3.1.1.61, 3.5.1.44]
  cheY (Curi_c15880): two-component system, chemotaxis family, chemotaxis protein CheY [K03413]
  cheV (Curi_c17850): two-component system, chemotaxis family, chemotaxis protein CheV [K03415]
